# RNA processing > organelle machinery > RNA modification > tRNA modification > MnmA pathway > tRNA thiouridylase

Organism: Zoysia japonica ssp. nagirizaki
Source: MapMan bin assignment (PLAZA 5.0)

Genes assigned to this bin (2):
- Zjn_sc00551.1.g00010.1.sm.mkhc
- Zjn_sc00003.1.g10910.1.sm.mkhc

Identifier: 16.11.3.1.1.1
Parent bin: RNA processing > organelle machinery > RNA modification > tRNA modification > MnmA pathway
